Pathway: Aminobenzoate degradation - Pyrococcus sp. ST04
KEGG pathway pys00627
Organism: Pyrococcus sp. ST04 (Prokaryotes > Archaea > Methanobacteriota > Pyrococcus)
Derived from the reference map by orthology, which does not show that the pathway is active here.
Class: Metabolism > Xenobiotics biodegradation and metabolism

[Reactions]
* Benzoyl phosphate => Benzoate. Benzoyl phosphate + H2O <=> Benzoate + Orthophosphate (R01421, EC 3.6.1.7). Catalysed by acylphosphatase: Py04_0433.
* Phenol => 4-Hydroxybenzoate. 4-Hydroxybenzoate <=> Phenol + CO2 (R01238, EC 4.1.1.61). Catalysed by flavin prenyltransferase: Py04_1048.
* Benzamide => Benzoate. Benzamide + H2O <=> Benzoate + Ammonia (R05590, EC 3.5.1.4). Catalysed by amidase: Py04_0779.

[Compounds on the reference map, across all species]
Catechol; Anthranilate; Phenol; 4-Hydroxybenzoate; Benzoate; 2,3-Dihydroxybenzoate; 3,4-Dihydroxybenzoate; Benzaldehyde; Aniline; p-Benzoquinone; Benzoyl-CoA; Hydroquinone; 4-Aminobenzoate; 3-Hydroxyanthranilate; 4-Hydroxybenzaldehyde; 4-Hydroxy-3-methoxy-benzaldehyde; 4-Nitrophenol; Crotonoyl-CoA; 1,2,3-Trihydroxybenzene; (S)-3-Hydroxybutanoyl-CoA; Gallate; o-Methoxyphenol; (R)-Mandelate; (S)-Mandelate; 2-Aminophenol; alpha-Oxo-benzeneacetic acid; Phloroglucinol; 2-Maleylacetate; 4-Nitrocatechol; Anthraniloyl-CoA; 4-Hydroxyaniline; Hydroxylaminobenzene; Phenolic phosphate; Benzene-1,2,4-triol; 4-Hydroxybenzoyl-CoA; (S)-4-Hydroxymandelate; 4-Nitrophenyl phosphate; 4-Hydroxyphenylglyoxylate; 2-Pyrone-4,6-dicarboxylate; 2-Aminomuconate semialdehyde; (1E)-4-Oxobut-1-ene-1,2,4-tricarboxylate; 4-Carboxy-2-hydroxymuconate semialdehyde; 2-Amino-5-oxocyclohex-1-enecarbonyl-CoA; 3-O-Methylgallate; Benzoyl phosphate; Vanillyl alcohol; 4-Aminobenzenesulfonate; Terephthalate; Parathion; Aminoparathion; Paraoxon; Diethylthiophosphoric acid; Diethylphosphoric acid; Vanillate; 4-Carboxy-4'-sulfoazobenzene; 4-Sulfocatechol; 3-Sulfomuconate; 4-Sulfolactone; Dihydrophloroglucinol; Nitrobenzene; Nitrosobenzene; 2-Hydroxy-1,4-benzoquinone; (R)-Mandelamide; 1,4-Cyclohexanedione; Benzonitrile; Benzamide; Syringic acid; 3-Nitrophenol; 3-Hydroxyaminophenol; Aminohydroquinone; Phenylboronic acid; o-Nitrobenzoate; o-Hydroxylaminobenzoate; Cyclopropanecarboxylate; Cyclopropanecarboxyl-CoA; 3-Hydroxy-5-oxohexanoate; 3-Hydroxy-5-oxohexanoyl-CoA; Thiobenzamide; Thiobenzamide S-oxide; Thiobenzamide S,S-dioxide; 5-Carboxyvanillic acid; 4-Carboxy-2-hydroxy-6-methoxy-6-oxohexa-2,4-dienoate; 5,5'-Dehydrodivanillate; 2,2',3-Trihydroxy-3'-methoxy-5,5'-dicarboxybiphenyl; 4-[2-(5-Carboxy-2-hydroxy-3-methoxyphenyl)-2-oxoethylidene]-2-hydroxy-2-pentenedioate; 4-Aminocatechol

[Related pathways]
* Benzoate degradation; Tryptophan metabolism
